Tyrosine metabolism in Acinetobacter kookii ANC 4667
Subsystem of EMBL GEMs Acinetobacter kookii ANC 4667, a genome-scale metabolic model of Acinetobacter kookii ANC 4667. It holds 7 reactions and 4 genes.
The model file names no subsystems; reactions are grouped by the subsystem or pathway that their identifiers have in BiGG, VMH, KEGG or MetaCyc, so a group may be only a fragment of its pathway.

- 3-(4-Hydroxyphenyl)pyruvate + O2 -> CO2 + Homogentisate in the cytosol. 4 Hydroxyphenylpyruvateoxygen oxidoreductase (EC 1.13.11.27), encoded by WP_092819639.1.
- O2 + Homogentisate -> H+ + 4 Maleylacetoacetate in the cytosol. Homogentisateoxygen 1 2 oxidoreductase  decyclizing (EC 1.13.11.5), no gene assigned.
- 4 Maleylacetoacetate -> 4 Fumarylacetoacetate in the cytosol. Maleylacetoacetate isomerase (EC 5.2.1.2), encoded by WP_092818803.1.
- H2O + 4 Fumarylacetoacetate -> Acetoacetate + Fumarate + H+ in the cytosol. Fumarylacetoacetase (EC 3.7.1.2), encoded by WP_092818802.1.
- 5-Carboxymethyl-2-hydroxymuconate -> 5-Carboxy-2-oxohept-3-enedioate in the cytosol. 5 carboxymethyl 2 hydroxymuconate delta isomerase (EC 5.3.3.10), no gene assigned.
- 2-Hydroxyhepta-2-4-dienedioate <-> 2-Oxohept-3-ene-1,7-dioate in the cytosol. 2-hydroxyhepta-2,4-diene-1,7-dioate isomerase, encoded by WP_092820812.1.
- H2O + 2-Oxohept-3-ene-1,7-dioate -> 2,4-Dihydroxyhept-2-enedioate in the cytosol. 2-oxo-hept-3-ene-1,7-dioate hydratase (EC 4.2.1.-), no gene assigned.